MapMan bin: RNA processing > RNA surveillance > exosome complex > associated co-factor activities > SUPERKILLER (SKI) regulation complex > component SKI3
Species: Cucumis sativus L.
Database: MapMan bin assignment (PLAZA 5.0)
Identifier: 16.4.1.2.6.2
Parent bin: RNA processing > RNA surveillance > exosome complex > associated co-factor activities > SUPERKILLER (SKI) regulation complex

Genes assigned to this bin (1):
- CsaV3_4G037800
